L-kynurenine degradation in Winogradskyella psychrotolerans RS-3

Class: Amino-acid degradation. Proteins placed by automatic annotation (unreviewed entries).

Sub-pathway: L-alanine and anthranilate from L-kynurenine
Step 1 of 1: kynureninase (EC 3.7.1.3). Genes: kynU (ADIWIN_0801, S7X5D1)
  L-kynurenine + H2O = anthranilate + L-alanine + H(+) [RHEA:16813]
  3-hydroxy-L-kynurenine + H2O = 3-hydroxyanthranilate + L-alanine + H(+) [RHEA:25143]
